Organism: Ophiocordyceps camponoti-floridani. Proteins placed by automatic annotation (unreviewed entries).

Other members. Genes: GQ602_004418 (A0A8H4Q6Z1), GQ602_001804 (A0A8H4VEQ2)

Pathway: protein neddylation (protein modification) in Ophiocordyceps camponoti-floridani.
